# Rsa1.0_02079.1_g00004.1 targets

Organism: Raphanus sativus
Source: PlantRegMap
Method: promoter motif matches that lie in conserved elements or pass the FunTFBS conservation filter

Targets with a functional binding site (FunTFBS) (30):
Rsa1.0_00022.1_g00039.1, Rsa1.0_00024.1_g00027.1, Rsa1.0_00026.1_g00013.1, Rsa1.0_00027.1_g00011.1, Rsa1.0_00084.1_g00013.1, Rsa1.0_00138.1_g00022.1, Rsa1.0_00158.1_g00005.1, Rsa1.0_00196.1_g00020.1, Rsa1.0_00198.1_g00017.1, Rsa1.0_00200.1_g00020.1, Rsa1.0_00248.1_g00008.1, Rsa1.0_00355.1_g00006.1, Rsa1.0_00356.1_g00007.1, Rsa1.0_00460.1_g00006.1, Rsa1.0_00481.1_g00003.1, Rsa1.0_00483.1_g00005.1, Rsa1.0_00903.1_g00011.1, Rsa1.0_00940.1_g00014.1, Rsa1.0_01092.1_g00012.1, Rsa1.0_01144.1_g00005.1, Rsa1.0_01196.1_g00008.1, Rsa1.0_01204.1_g00002.1, Rsa1.0_01308.1_g00001.1, Rsa1.0_01624.1_g00004.1, Rsa1.0_01855.1_g00001.1,
Rsa1.0_01959.1_g00008.1, Rsa1.0_02445.1_g00001.1, Rsa1.0_02792.1_g00002.1, Rsa1.0_04438.1_g00001.1, Rsa1.0_04550.1_g00001.1

Targets with a motif in a conserved element (129):
Rsa1.0_00051.1_g00018.1, Rsa1.0_00841.1_g00014.1, Rsa1.0_00172.1_g00001.1, Rsa1.0_01474.1_g00003.1, Rsa1.0_00418.1_g00019.1, Rsa1.0_00756.1_g00009.1, Rsa1.0_00413.1_g00011.1, Rsa1.0_04275.1_g00004.1, Rsa1.0_01335.1_g00009.1, Rsa1.0_00977.1_g00020.1, Rsa1.0_00127.1_g00020.1, Rsa1.0_02565.1_g00001.1, Rsa1.0_03378.1_g00005.1, Rsa1.0_01430.1_g00007.1, Rsa1.0_00121.1_g00028.1, Rsa1.0_04727.1_g00002.1, Rsa1.0_00427.1_g00001.1, Rsa1.0_01999.1_g00008.1, Rsa1.0_00280.1_g00021.1, Rsa1.0_02453.1_g00005.1, Rsa1.0_00009.1_g00033.1, Rsa1.0_03486.1_g00004.1, Rsa1.0_02169.1_g00006.1, Rsa1.0_00081.1_g00024.1, Rsa1.0_00179.1_g00012.1,
Rsa1.0_01581.1_g00011.1, Rsa1.0_05653.1_g00004.1, Rsa1.0_00866.1_g00012.1, Rsa1.0_00200.1_g00024.1, Rsa1.0_01537.1_g00007.1, Rsa1.0_00911.1_g00003.1, Rsa1.0_00014.1_g00043.1, Rsa1.0_00112.1_g00012.1, Rsa1.0_03479.1_g00004.1, Rsa1.0_04034.1_g00002.1, Rsa1.0_03652.1_g00001.1, Rsa1.0_01422.1_g00007.1, Rsa1.0_05938.1_g00002.1, Rsa1.0_00556.1_g00004.1, Rsa1.0_03947.1_g00001.1, Rsa1.0_00245.1_g00001.1, Rsa1.0_04414.1_g00002.1, Rsa1.0_01077.1_g00004.1, Rsa1.0_04674.1_g00003.1, Rsa1.0_02493.1_g00005.1, Rsa1.0_04564.1_g00001.1, Rsa1.0_00469.1_g00001.1, Rsa1.0_00046.1_g00031.1, Rsa1.0_00032.1_g00021.1, Rsa1.0_04848.1_g00003.1,
Rsa1.0_00931.1_g00002.1, Rsa1.0_00069.1_g00002.1, Rsa1.0_06503.1_g00001.1, Rsa1.0_00595.1_g00009.1, Rsa1.0_00271.1_g00015.1, Rsa1.0_04034.1_g00003.1, Rsa1.0_05842.1_g00003.1, Rsa1.0_00183.1_g00013.1, Rsa1.0_00153.1_g00031.1, Rsa1.0_03699.1_g00003.1, Rsa1.0_00049.1_g00001.1, Rsa1.0_00678.1_g00015.1, Rsa1.0_01211.1_g00001.1, Rsa1.0_03296.1_g00004.1, Rsa1.0_00323.1_g00035.1, Rsa1.0_00538.1_g00004.1, Rsa1.0_00929.1_g00002.1, Rsa1.0_02057.1_g00003.1, Rsa1.0_00500.1_g00003.1, Rsa1.0_00002.1_g00101.1, Rsa1.0_01206.1_g00007.1, Rsa1.0_03666.1_g00002.1, Rsa1.0_00054.1_g00018.1, Rsa1.0_01338.1_g00005.1, Rsa1.0_03378.1_g00004.1,
Rsa1.0_01537.1_g00006.1, Rsa1.0_00048.1_g00025.1, Rsa1.0_01568.1_g00002.1, Rsa1.0_02836.1_g00004.1, Rsa1.0_01011.1_g00003.1, Rsa1.0_05136.1_g00001.1, Rsa1.0_00160.1_g00018.1, Rsa1.0_00018.1_g00042.1, Rsa1.0_00119.1_g00011.1, Rsa1.0_01422.1_g00011.1, Rsa1.0_00721.1_g00009.1, Rsa1.0_01333.1_g00004.1, Rsa1.0_00740.1_g00007.1, Rsa1.0_04275.1_g00005.1, Rsa1.0_01430.1_g00008.1, Rsa1.0_00382.1_g00015.1, Rsa1.0_03290.1_g00007.1, Rsa1.0_06447.1_g00003.1, Rsa1.0_00152.1_g00034.1, Rsa1.0_00435.1_g00018.1, Rsa1.0_03356.1_g00001.1, Rsa1.0_00065.1_g00027.1, Rsa1.0_00018.1_g00047.1, Rsa1.0_00963.1_g00008.1, Rsa1.0_02722.1_g00004.1,
Rsa1.0_01881.1_g00007.1, Rsa1.0_06503.1_g00002.1, Rsa1.0_00011.1_g00010.1, Rsa1.0_01549.1_g00003.1, Rsa1.0_02706.1_g00005.1, Rsa1.0_00065.1_g00026.1, Rsa1.0_00729.1_g00011.1, Rsa1.0_02034.1_g00009.1, Rsa1.0_00816.1_g00028.1, Rsa1.0_00476.1_g00043.1, Rsa1.0_00051.1_g00019.1, Rsa1.0_00090.1_g00015.1, Rsa1.0_08080.1_g00003.1, Rsa1.0_02375.1_g00005.1, Rsa1.0_00082.1_g00007.1, Rsa1.0_00722.1_g00002.1, Rsa1.0_00577.1_g00018.1, Rsa1.0_04048.1_g00001.1, Rsa1.0_06013.1_g00002.1, Rsa1.0_00119.1_g00054.1, Rsa1.0_06010.1_g00004.1, Rsa1.0_00270.1_g00015.1, Rsa1.0_00486.1_g00002.1, Rsa1.0_00048.1_g00016.1, Rsa1.0_01647.1_g00007.1,
Rsa1.0_00636.1_g00011.1, Rsa1.0_04084.1_g00004.1, Rsa1.0_00789.1_g00003.1, Rsa1.0_00023.1_g00020.1
